Receptor: Pgant2
Organism: Drosophila melanogaster
Protein name: Polypeptide N-acetylgalactosaminyltransferase 2

Ligands in cell-cell communication lists:
- BthD (Selenoprotein BthD): listed by FlyPhoneDB2; other; low rank; prediction